MapMan bin: RNA processing > pre-mRNA splicing > spliceosome assembly and disassembly > Intron-Lariat Spliceosome (ILS) complex
Species: Chara braunii
Database: MapMan bin assignment (PLAZA 5.0)
Identifier: 16.2.7.3
Parent bin: RNA processing > pre-mRNA splicing > spliceosome assembly and disassembly
Child terms with annotated genes: RNA processing > pre-mRNA splicing > spliceosome assembly and disassembly > Intron-Lariat Spliceosome (ILS) complex > component ILP1 (1); RNA processing > pre-mRNA splicing > spliceosome assembly and disassembly > Intron-Lariat Spliceosome (ILS) complex > component STIPL (1); RNA processing > pre-mRNA splicing > spliceosome assembly and disassembly > Intron-Lariat Spliceosome (ILS) complex > helicase component Prp43 (1)

RNA processing > pre-mRNA splicing > spliceosome assembly and disassembly > Intron-Lariat Spliceosome (ILS) complex > component ILP1 (1):
CBR_g46838

RNA processing > pre-mRNA splicing > spliceosome assembly and disassembly > Intron-Lariat Spliceosome (ILS) complex > component STIPL (1):
CBR_g50354

RNA processing > pre-mRNA splicing > spliceosome assembly and disassembly > Intron-Lariat Spliceosome (ILS) complex > helicase component Prp43 (1):
CBR_g10914
